Purine nucleoside salvage in Brevibacterium antiquum

Class: Purine metabolism. Proteins placed by automatic annotation (unreviewed entries).

Member: purine-nucleoside phosphorylase (EC 2.4.2.1). Genes: BANT10_00453 (A0A2H1I1X6)
  a purine 2'-deoxy-D-ribonucleoside + phosphate = a purine nucleobase + 2-deoxy-alpha-D-ribose 1-phosphate [RHEA:36431]
